Gemmobacter-aquarius (paromita98/RECONSTRUCTION-OF-GENOME-SCALE-METABOLIC-MODEL): ubiquinol-6 biosynthesis from 4-aminobenzoate (yeast)
Organism: Paragemmobacter aquarius
13 reactions and 3 genes.

1. S-adenosyl-L-methionine:3-hexaprenyl-4,5-dihydroxylate O-methyltransferase (rxn03224_c0), EC 2.1.1.114
   S-Adenosyl-L-methionine + 3-Hexaprenyl-4,5-dihydroxybenzoate ⇌ H+ + S-Adenosyl-homocysteine + 3-Hexaprenyl-4-hydroxy-5-methoxybenzoate  (cytosol)
   Genes: NZ_CP028918_1_3451261_3452001

2. S-adenosyl-L-methionine:2-nonaprenyl-3-methyl-5-hydroxy-6-methoxy-1,4-benzoquinone 3-O-methyltransferase (rxn05003_c0), EC 2.1.1.64
   S-Adenosyl-L-methionine + 3-Demethylubiquinone-9 ⇌ S-Adenosyl-homocysteine + Ubiquinone-9  (cytosol)
   Genes: NZ_CP028918_1_3451282_3451992

3. 5-demethylubiquinone-8 methyltransferase (rxn08353_c0), EC 2.1.1.64
   S-Adenosyl-L-methionine + 2-Octaprenyl-3-methyl-5-hydroxy-6-methoxy-1,4-benzoquinol ⇌ H+ + S-Adenosyl-homocysteine + Ubiquinol-8  (cytosol)
   Genes: NZ_CP028918_1_3451282_3451992

4. 3-demethylubiquinone-9 3-o-methyltransferase (rxn11946_c0), EC 2.1.1.64
   S-Adenosyl-L-methionine + 2-Octaprenyl-3-methyl-5-hydroxy-6-methoxy-1,4-benzoquinone ⇌ H+ + S-Adenosyl-homocysteine + Ubiquinone-8  (cytosol)
   Genes: NZ_CP028918_1_3451282_3451992

5. S-adenosyl-L-methionine:2-hexaprenyl-3-methyl-5-hydroxy-6-methoxy-1,4-benzoquinone 3-O-methyltransferase (rxn13186_c0), EC 2.1.1.114
   S-Adenosyl-L-methionine + 2-Hexaprenyl-3-methyl-5-hydroxy-6-methoxy-1,4-benzoquinone ⇌ S-Adenosyl-homocysteine + Ubiquinone-6  (cytosol)
   Genes: NZ_CP028918_1_3451261_3452001

6. S-adenosyl-L-methionine:3-Polyprenyl-4,5-dihydroxylate5-O-methyltransferase (rxn14042_c0), EC 2.1.1.114
   S-Adenosyl-L-methionine + 3-Polyprenyl-4,5-dihydroxybenzoate ⇌ H+ + S-Adenosyl-homocysteine + 3-Polyprenyl-4-hydroxy-5-methoxybenzoate  (cytosol)
   Genes: NZ_CP028918_1_3451261_3452001

7. R08781 (rxn15785_c0), EC 2.1.1.64
   S-Adenosyl-L-methionine + 2-Polyprenyl-3-methyl-5-hydroxy-6-methoxy-1,4-benzoquinone ⇌ H+ + S-Adenosyl-homocysteine + Q  (cytosol)
   Genes: NZ_CP028918_1_3451282_3451992

8. rxn03391 (rxn03391_c0), EC 2.1.1.201
   S-Adenosyl-L-methionine + 2-Hexaprenyl-6-methoxy-1,4-benzoquinone → H+ + S-Adenosyl-homocysteine + 2-Hexaprenyl-3-methyl-6-methoxy-1,4-benzoquinone  (cytosol)
   Genes: NZ_CP028918_1_3691694_3690951

9. rxn03397_c0, EC 2.1.1.201
   S-Adenosyl-L-methionine + 2-Octaprenyl-6-methoxy-1,4-benzoquinone → H+ + S-Adenosyl-homocysteine + 2-Octaprenyl-3-methyl-6-methoxy-1,4-benzoquinone  (cytosol)
   Genes: NZ_CP028918_1_3691694_3690951

10. rxn03894 (rxn03894_c0), EC 2.5.1.39
   4-Hydroxybenzoate + all-trans-Hexaprenyl diphosphate → PPi + H+ + 3-Hexaprenyl-4-hydroxybenzoate  (cytosol)

11. solanesyl-diphosphate:4-hydroxybenzoate nonaprenyltransferase (rxn05034_c0), EC 2.5.1.39
   4-Hydroxybenzoate + Solanesyl diphosphate → PPi + H+ + Nonaprenyl-4-hydroxybenzoate  (cytosol)

12. 2-Octaprenyl-6-methoxy-benzoquinol methylase (rxn09039_c0), EC 2.1.1.201
   S-Adenosyl-L-methionine + 2-Octaprenyl-6-methoxy-1,4-benzoquinol → H+ + S-Adenosyl-homocysteine + 2-Octaprenyl3-methyl-6-methoxy- 1,4-benzoquinol  (cytosol)
   Genes: NZ_CP028918_1_3691694_3690951

13. R08774 (rxn15783_c0), EC 2.1.1.201
   S-Adenosyl-L-methionine + 2-Polyprenyl-6-methoxy-1,4-benzoquinone → H+ + S-Adenosyl-homocysteine + 2-Polyprenyl-3-methyl-6-methoxy-1,4-benzoquinone  (cytosol)
   Genes: NZ_CP028918_1_3691694_3690951

Genes: NZ_CP028918_1_3451261_3452001, NZ_CP028918_1_3691694_3690951, NZ_CP028918_1_3451282_3451992